Pathway: Homologous recombination - Rhipicephalus sanguineus (brown dog tick)
KEGG pathway rsan03440
Organism: Rhipicephalus sanguineus (brown dog tick) (Eukaryotes > Animals > other Arthropods > Chelicerates)
The steps and any description are KEGG's general ones. This genome's genes are matched to them by orthology.
Class: Genetic Information Processing > Replication and repair

Homologous recombination (HR) is essential for the accurate repair of DNA double-strand breaks (DSBs), potentially lethal lesions. HR takes place in the late S-G2 phase of the cell cycle and involves the generation of a single-stranded region of DNA, followed by strand invasion, formation of a Holliday junction, DNA synthesis using the intact strand as a template, branch migration and resolution. It is investigated that RecA/Rad51 family proteins play a central role. The breast cancer susceptibility protein Brca2 and the RecQ helicase BLM (Bloom syndrome mutated) are tumor suppressors that maintain genome integrity, at least in part, through HR.

[Interactions and regulation (reference wiring, genes placed by orthology)]
- rad50 binds mre11.
- rad50 is linked to 119387372 [NBN] (relation type not given).
- 119390272 [BRIP1] binds mus101.
- 119405118 [BABAM] binds 119375493 [BRE] and 119373513 [BRCC3].

[Genes]
- mtSSB (119398966): single-stranded DNA-binding protein, mitochondrial [K03111]
- rad50 (119390119): DNA repair protein RAD50 [K10866; EC 3.6.-.-]
- mre11 (119400037): double-strand break repair protein MRE11 [K10865]
- 119387372: LOW QUALITY PROTEIN: nibrin-like [K10867]
- 119397205: serine-protein kinase ATM-like [K04728; EC 2.7.11.1]
- 119390272: Fanconi anemia group J protein homolog isoform X1 [K15362; EC 5.6.2.3]
- mus101 (119406690): DNA topoisomerase 2-binding protein 1 [K10728]
- 119405118: BRISC and BRCA1-A complex member 1 [K20776]
- 119375493: BRISC and BRCA1-A complex member 2 isoform X2 [K12173]
- 119373513: lys-63-specific deubiquitinase BRCC36 [K11864; EC 3.4.19.-]
- 119399592: uncharacterized protein LOC119399592 [K10897]
- Sem1 (119393630): 26S proteasome complex subunit SEM1 [K10881]
- 119389948: replication protein A 70 kDa DNA-binding subunit [K07466]
- RPA2 (119387842): replication protein A 32 kDa subunit-A [K10739]
- 119386418: replication protein A 14 kDa subunit [K10740]
- spn-A (119401350): DNA repair protein RAD51 homolog 1 [K04482]
- 119390248: DNA repair protein RAD51 homolog 3 [K10870]
- 119402158: DNA repair protein RAD51 homolog 4 [K10871]
- okr (119404521): DNA repair and recombination protein RAD54-like isoform X1 [K10875; EC 5.6.2.-]
- 119389782: DNA repair and recombination protein RAD54B [K10877; EC 5.6.2.-]
- PolD1 (119383708): DNA polymerase delta catalytic subunit [K02327; EC 2.7.7.7]
- PolD2 (119399928): DNA polymerase delta subunit 2 [K02328]
- 119376418: nucleolar protein dao-5-like [K03504]
- 119383703: DNA polymerase delta subunit 3 [K03504]
- Blm (119399026): Bloom syndrome protein homolog [K10901; EC 5.6.2.4]
- Top3beta (119402138): DNA topoisomerase 3-beta-1 isoform X1 [K03165; EC 5.6.2.1]
- Top3alpha (119404298): DNA topoisomerase 3-alpha [K03165; EC 5.6.2.1]
- 119374406: crossover junction endonuclease MUS81-like [K08991; EC 3.1.22.-]
- 119375144: crossover junction endonuclease MUS81-like [K08991; EC 3.1.22.-]
- 119399706: crossover junction endonuclease EME1 [K10882; EC 3.1.22.-]
